# RNA processing > organelle machinery > ribonuclease activities > exo-/endoribonuclease (RNase J)

Organism: Tarenaya hassleriana
Source: MapMan bin assignment (PLAZA 5.0)

Genes assigned to this bin (1):
- THA.LOC104798948

Identifier: 16.11.1.4
Parent bin: RNA processing > organelle machinery > ribonuclease activities
